Organism: Rattus norvegicus (translated from human by orthology)
Evidence: text mining, prediction, high-throughput screens or automatic expansion of pathway diagrams; not curated as such by hand

Text-mined or predicted regulation:
1. Transcription factors without a cited paper, each regulates transcription of [this gene product]: A0A8I5ZMQ8, Egr1, Esr1, Ets1, Foxa1, Gata3, Hnf4a, Prdm14 [PAZAR, DoRothEA confidence D]; A6JCE7, Kdm5b, Mbd2, Mbd3, Nr2f1, Tp63 [ReMap, DoRothEA confidence D]; Tfap2c [HOCOMOCO, PAZAR, DoRothEA confidence C]

Target: Eppk1
Identifier: A0A8I6AHY5